One subsystem of Path2Models BMID000000141929, a genome-scale metabolic model of Ixodes scapularis: 7 reactions and 3 genes.
The model assigns no subsystems; reactions are grouped by the KEGG pathway of their KEGG reaction, so a group may be only a fragment of its pathway. Arrows are two-way because the pipeline did not curate directions.

1. pyridoxamine-5'-phosphate phosphohydrolase, EC 3.1.3.74
   H2O + pyridoxamine 5'-phosphate(1-) <-> pyridoxaminium(1+) + phosphate  (intracellular)
   Genes: IscW_ISCW015965 or IscW_ISCW019117

2. ATP:pyridoxal 5'-phosphotransferase, EC 2.7.1.35
   H(+) + pyridoxamine 5'-phosphate(1-) + ADP <-> ATP + pyridoxaminium(1+)  (intracellular)
   Genes: IscW_ISCW019117 or IscW_ISCW015965

3. pyridoxine-5'-phosphate phosphohydrolase, EC 3.1.3.74
   H2O + pyridoxine 5'-phosphate(2-) <-> pyridoxine + phosphate  (intracellular)
   Genes: IscW_ISCW015965 or IscW_ISCW019117

4. ATP:pyridoxine 5'-phosphotransferase, EC 2.7.1.-, 2.7.1.35
   H(+) + pyridoxine 5'-phosphate(2-) + ADP <-> ATP + pyridoxine  (intracellular)
   Genes: IscW_ISCW019117 or IscW_ISCW015965

5. O-Phospho-4-hydroxy-L-threonine:2-oxoglutarate aminotransferase, EC 2.6.1.52
   2-oxoglutarate + 4-(phosphonooxy)-L-threonine <-> (R)-3-hydroxy-2-oxo-4-(phosphonatoooxy)butanoate + L-glutamate  (intracellular)
   Genes: IscW_ISCW020198

6. pyridoxal-5'-phosphate phosphohydrolase, EC 3.1.3.74
   pyridoxal + phosphate <-> pyridoxal 5'-phosphate + H2O  (intracellular)
   Genes: IscW_ISCW015965 or IscW_ISCW019117

7. ATP:pyridoxal 5'-phosphotransferase, EC 2.7.1.35
   H(+) + pyridoxal 5'-phosphate + ADP <-> ATP + pyridoxal  (intracellular)
   Genes: IscW_ISCW019117 or IscW_ISCW015965

Subsystem: Vitamin B6 metabolism